AGORA2 Klebsiella pneumoniae ERR2221372: Galactose metabolism
Organism: Klebsiella pneumoniae ERR2221372
10 reactions and 14 genes.
Reactions are grouped by the subsystem they have in other AGORA2 strains.

- D-Galactonate → 2-Dehydro-3-deoxy-D-galactonate + H2O in the cytoplasm. galactonate dehydratase (EC 4.2.1.6), encoded by ERR2221372.contigs.RAST.CDS.429.
- 2-Dehydro-3-deoxy-D-galactonate + ATP → 2-Dehydro-3-deoxy-D-galactonate 6-phosphate + ADP + H+ in the cytoplasm. 2-dehydro-3-deoxygalactonokinase (EC 2.7.1.58), encoded by ERR2221372.contigs.RAST.CDS.2909 or ERR2221372.contigs.RAST.CDS.431.
- 2-Dehydro-3-deoxy-D-galactonate 6-phosphate ⇌ Glyceraldehyde 3-phosphate + Pyruvate in the cytoplasm. 2-dehydro-3-deoxy-6-phosphogalactonate aldolase (EC 4.1.2.21), encoded by ERR2221372.contigs.RAST.CDS.430 or ERR2221372.contigs.RAST.CDS.2908.
- Galactitol 1-phosphate + NAD+ ⇌ H+ + NADH + D-Tagatose 6-phosphate in the cytoplasm. Galactitol-1-phosphate dehydrogenase (EC 1.1.1.251), encoded by ERR2221372.contigs.RAST.CDS.1739.
- H2O + Lactose → D-Galactose + D-glucose in the cytoplasm. b-galactosidase (EC 3.2.1.23), encoded by ERR2221372.contigs.RAST.CDS.1342 or ERR2221372.contigs.RAST.CDS.5065 or ERR2221372.contigs.RAST.CDS.1133.
- ATP + D-Galactose → ADP + D-galactopyranose 1-phosphate + H+ in the cytoplasm. Galactokinase (EC 2.7.1.6), encoded by ERR2221372.contigs.RAST.CDS.850.
- D-galactopyranose 1-phosphate + H+ + UTP ⇌ Diphosphate + UDP-D-galactose(2-) in the cytoplasm. Galactose-1-Phosphate Uridylyltransferase (EC 2.7.7.10, 2.7.7.64), encoded by ERR2221372.contigs.RAST.CDS.849.
- UDPglucose ⇌ UDP-D-galactose(2-) in the cytoplasm. UDPglucose 4-Epimerase (EC 5.1.3.2), encoded by ERR2221372.contigs.RAST.CDS.848.
- D-galactopyranose 1-phosphate + UDPglucose ⇌ D-Glucose 1-phosphate + UDP-D-galactose(2-) in the cytoplasm. UDPglucose-Hexose-1-Phosphate Uridylyltransferase (EC 2.7.7.12), no gene assigned.
- D-Glucose 1-phosphate + H+ + UTP ⇌ Diphosphate + UDPglucose in the cytoplasm. UTP-Glucose-1-Phosphate Uridylyltransferase (EC 2.7.7.9), encoded by ERR2221372.contigs.RAST.CDS.4441 or ERR2221372.contigs.RAST.CDS.61.

Genes: ERR2221372.contigs.RAST.CDS.2909, ERR2221372.contigs.RAST.CDS.431, ERR2221372.contigs.RAST.CDS.430, ERR2221372.contigs.RAST.CDS.2908, ERR2221372.contigs.RAST.CDS.429, ERR2221372.contigs.RAST.CDS.850, ERR2221372.contigs.RAST.CDS.849, ERR2221372.contigs.RAST.CDS.4441, ERR2221372.contigs.RAST.CDS.61, ERR2221372.contigs.RAST.CDS.1739, ERR2221372.contigs.RAST.CDS.1342, ERR2221372.contigs.RAST.CDS.5065, ERR2221372.contigs.RAST.CDS.1133, ERR2221372.contigs.RAST.CDS.848